# Peroxisome - Moritella yayanosii
KEGG pathway mya04146
Organism: Moritella yayanosii (Prokaryotes > Bacteria > other Gammaproteobacteria > Moritella)
Derived from the reference map by orthology, which does not show that the pathway is active here.
Class: Cellular Processes > Transport and catabolism

Peroxisomes are essential organelles that play a key role in redox signalling and lipid homeostasis. They contribute to many crucial metabolic processes such as fatty acid oxidation, biosynthesis of ether lipids and free radical detoxification. The biogenesis of peroxisomes starts with the early peroxins PEX3, PEX16 and PEX19 and proceeds via several steps. The import of membrane proteins into peroxisomes needs PEX19 for recognition, targeting and insertion via docking at PEX3. Matrix proteins in the cytosol are recognized by peroxisomal targeting signals (PTS) and transported to the docking complex at the peroxisomal membrane. Peroxisomes' deficiencies lead to severe and often fatal inherited peroxisomal disorders (PD). PDs are usually classified in two groups. The first group is disorders of peroxisome biogenesis which include Zellweger syndrome, and the second group is single peroxisomal enzyme deficiencies.

Genes:
fadD (MORIYA_0815): acyl-CoA synthetase (long-chain-fatty-acid--CoA ligase) [K01897; EC 6.2.1.3]
fadD (MORIYA_1076): acyl-CoA synthetase (long-chain-fatty-acid--CoA ligase) [K01897; EC 6.2.1.3]
fadD (MORIYA_1574): acyl-CoA synthetase (long-chain-fatty-acid--CoA ligase) [K01897; EC 6.2.1.3]
MORIYA_2416: putative long-chain-fatty-acid--CoA ligase [K01897; EC 6.2.1.3]
MORIYA_2925: putative AMP-binding acetyl-CoA synthetase [K01897; EC 6.2.1.3]
MORIYA_3629: putative long-chain-fatty-acid--CoA ligase [K01897; EC 6.2.1.3]
MORIYA_1874: NAD(+) diphosphatase [K03426; EC 3.6.1.22]
MORIYA_3435: conserved protein of unknown function [K00803; EC 2.5.1.26]
MORIYA_3210: Alanine--glyoxylate aminotransferase [K00830; EC 2.6.1.44, 2.6.1.45, 2.6.1.51]
idh (MORIYA_4203): isocitrate dehydrogenase [K00031; EC 1.1.1.42]
liuE (MORIYA_0477): 3-hydroxy-3-isohexenylglutaryl-CoA/hydroxy-methylglutaryl-CoA lyase [K01640; EC 4.1.3.4]
sodB (MORIYA_1440): superoxide dismutase, Fe [K04564; EC 1.15.1.1]
